Fatty acid degradation - Serinicoccus hydrothermalis
KEGG pathway serj00071
Organism: Serinicoccus hydrothermalis (Prokaryotes > Bacteria > Actinomycetota > Serinicoccus)
Derived from the reference map by orthology, which does not show that the pathway is active here.
Class: Metabolism > Lipid metabolism

beta-Oxidation (module M00087, partly present)
Step 1: Palmitoyl-CoA => trans-Hexadec-2-enoyl-CoA. Palmitoyl-CoA + FAD <=> trans-Hexadec-2-enoyl-CoA + FADH2 (R01279, EC 1.3.3.6, 1.3.8.7, 1.3.8.8). Catalysed by acyl-CoA oxidase: SGUI_2849; acyl-CoA dehydrogenase: SGUI_0692, SGUI_2672; long-chain-acyl-CoA dehydrogenase: SGUI_0785.
Step 2: trans-Hexadec-2-enoyl-CoA <=> (S)-3-Hydroxyhexadecanoyl-CoA. (S)-3-Hydroxyhexadecanoyl-CoA <=> trans-Hexadec-2-enoyl-CoA + H2O (R04738, EC 4.2.1.17). Catalysed by enoyl-CoA hydratase: SGUI_1218; 3-hydroxyacyl-CoA dehydrogenase / enoyl-CoA hydratase / 3-hydroxybutyryl-CoA epimerase: SGUI_0783.
Step 3: (S)-3-Hydroxyhexadecanoyl-CoA <=> 3-Oxopalmitoyl-CoA. (S)-3-Hydroxyhexadecanoyl-CoA + NAD+ <=> 3-Oxopalmitoyl-CoA + NADH + H+ (R04737, EC 1.1.1.35). Catalysed by 3-hydroxyacyl-CoA dehydrogenase / enoyl-CoA hydratase / 3-hydroxybutyryl-CoA epimerase: SGUI_0783.
Step 4: 3-Oxopalmitoyl-CoA <=> Tetradecanoyl-CoA + Acetyl-CoA. Reaction R03991. No gene is listed for this step.
Step 5: Tetradecanoyl-CoA => trans-Tetradec-2-enoyl-CoA. Tetradecanoyl-CoA + FAD <=> trans-Tetradec-2-enoyl-CoA + FADH2 (R03990, EC 1.3.3.6, 1.3.8.7, 1.3.8.8). Catalysed by acyl-CoA oxidase: SGUI_2849; acyl-CoA dehydrogenase: SGUI_0692, SGUI_2672; long-chain-acyl-CoA dehydrogenase: SGUI_0785.
Step 6: trans-Tetradec-2-enoyl-CoA <=> (S)-3-Hydroxytetradecanoyl-CoA. (S)-3-Hydroxytetradecanoyl-CoA <=> trans-Tetradec-2-enoyl-CoA + H2O (R04740, EC 4.2.1.17). Catalysed by enoyl-CoA hydratase: SGUI_1218; 3-hydroxyacyl-CoA dehydrogenase / enoyl-CoA hydratase / 3-hydroxybutyryl-CoA epimerase: SGUI_0783.
Step 7: (S)-3-Hydroxytetradecanoyl-CoA <=> 3-Oxotetradecanoyl-CoA. (S)-3-Hydroxytetradecanoyl-CoA + NAD+ <=> 3-Oxotetradecanoyl-CoA + NADH (R04739, EC 1.1.1.35). Catalysed by 3-hydroxyacyl-CoA dehydrogenase / enoyl-CoA hydratase / 3-hydroxybutyryl-CoA epimerase: SGUI_0783.
Step 8: 3-Oxotetradecanoyl-CoA <=> Lauroyl-CoA + Acetyl-CoA. Reaction R03858. No gene is listed for this step.
Step 9: Lauroyl-CoA => 2-trans-Dodecenoyl-CoA. Lauroyl-CoA + FAD <=> 2-trans-Dodecenoyl-CoA + FADH2 (R03857, EC 1.3.3.6, 1.3.8.7, 1.3.8.8). Catalysed by acyl-CoA oxidase: SGUI_2849; acyl-CoA dehydrogenase: SGUI_0692, SGUI_2672; long-chain-acyl-CoA dehydrogenase: SGUI_0785.
Step 10: 2-trans-Dodecenoyl-CoA <=> (S)-3-Hydroxydodecanoyl-CoA. (S)-3-Hydroxydodecanoyl-CoA <=> 2-trans-Dodecenoyl-CoA + H2O (R04170, EC 4.2.1.17). Catalysed by enoyl-CoA hydratase: SGUI_1218; 3-hydroxyacyl-CoA dehydrogenase / enoyl-CoA hydratase / 3-hydroxybutyryl-CoA epimerase: SGUI_0783.
Step 11: (S)-3-Hydroxydodecanoyl-CoA <=> 3-Oxododecanoyl-CoA. (S)-3-Hydroxydodecanoyl-CoA + NAD+ <=> 3-Oxododecanoyl-CoA + NADH + H+ (R04741, EC 1.1.1.35). Catalysed by 3-hydroxyacyl-CoA dehydrogenase / enoyl-CoA hydratase / 3-hydroxybutyryl-CoA epimerase: SGUI_0783.
Step 12: 3-Oxododecanoyl-CoA <=> Decanoyl-CoA + Acetyl-CoA. Reaction R04742. No gene is listed for this step.
Step 13: Decanoyl-CoA => trans-Dec-2-enoyl-CoA. Decanoyl-CoA + FAD <=> trans-Dec-2-enoyl-CoA + FADH2 (R04754, EC 1.3.3.6, 1.3.8.7, 1.3.8.8). Catalysed by acyl-CoA oxidase: SGUI_2849; acyl-CoA dehydrogenase: SGUI_0692, SGUI_2672; long-chain-acyl-CoA dehydrogenase: SGUI_0785.
Step 14: trans-Dec-2-enoyl-CoA <=> (S)-Hydroxydecanoyl-CoA. (S)-Hydroxydecanoyl-CoA <=> trans-Dec-2-enoyl-CoA + H2O (R04744, EC 4.2.1.17). Catalysed by enoyl-CoA hydratase: SGUI_1218; 3-hydroxyacyl-CoA dehydrogenase / enoyl-CoA hydratase / 3-hydroxybutyryl-CoA epimerase: SGUI_0783.
Step 15: (S)-Hydroxydecanoyl-CoA <=> 3-Oxodecanoyl-CoA. Reaction R04743. No gene is listed for this step.
Step 16: 3-Oxodecanoyl-CoA <=> Octanoyl-CoA + Acetyl-CoA. Reaction R03778. No gene is listed for this step.
Step 17: Octanoyl-CoA => trans-Oct-2-enoyl-CoA. Octanoyl-CoA + FAD <=> trans-Oct-2-enoyl-CoA + FADH2 (R03777, EC 1.3.3.6, 1.3.8.7, 1.3.8.8). Catalysed by acyl-CoA oxidase: SGUI_2849; acyl-CoA dehydrogenase: SGUI_0692, SGUI_2672; long-chain-acyl-CoA dehydrogenase: SGUI_0785.
Step 18: trans-Oct-2-enoyl-CoA <=> (S)-3-Hydroxyoctanoyl-CoA. (S)-3-Hydroxyoctanoyl-CoA <=> trans-Oct-2-enoyl-CoA + H2O (R04746, EC 4.2.1.17). Catalysed by enoyl-CoA hydratase: SGUI_1218; 3-hydroxyacyl-CoA dehydrogenase / enoyl-CoA hydratase / 3-hydroxybutyryl-CoA epimerase: SGUI_0783.
Step 19: (S)-3-Hydroxyoctanoyl-CoA <=> 3-Oxooctanoyl-CoA. (S)-3-Hydroxyoctanoyl-CoA + NAD+ <=> 3-Oxooctanoyl-CoA + NADH + H+ (R04745, EC 1.1.1.35). Catalysed by 3-hydroxyacyl-CoA dehydrogenase / enoyl-CoA hydratase / 3-hydroxybutyryl-CoA epimerase: SGUI_0783.
Step 20: 3-Oxooctanoyl-CoA <=> Hexanoyl-CoA + Acetyl-CoA. Reaction R04747. No gene is listed for this step.
Step 21: Hexanoyl-CoA => trans-Hex-2-enoyl-CoA. Hexanoyl-CoA + FAD <=> trans-Hex-2-enoyl-CoA + FADH2 (R04751, EC 1.3.3.6, 1.3.8.7, 1.3.8.8). Catalysed by acyl-CoA oxidase: SGUI_2849; acyl-CoA dehydrogenase: SGUI_0692, SGUI_2672; long-chain-acyl-CoA dehydrogenase: SGUI_0785.
Step 22: trans-Hex-2-enoyl-CoA <=> (S)-Hydroxyhexanoyl-CoA. (S)-Hydroxyhexanoyl-CoA <=> trans-Hex-2-enoyl-CoA + H2O (R04749, EC 4.2.1.17). Catalysed by enoyl-CoA hydratase: SGUI_1218; 3-hydroxyacyl-CoA dehydrogenase / enoyl-CoA hydratase / 3-hydroxybutyryl-CoA epimerase: SGUI_0783.
Step 23: (S)-Hydroxyhexanoyl-CoA <=> 3-Oxohexanoyl-CoA. (S)-Hydroxyhexanoyl-CoA + NAD+ <=> 3-Oxohexanoyl-CoA + NADH + H+ (R04748, EC 1.1.1.35). Catalysed by 3-hydroxyacyl-CoA dehydrogenase / enoyl-CoA hydratase / 3-hydroxybutyryl-CoA epimerase: SGUI_0783.
Step 24: 3-Oxohexanoyl-CoA <=> Butanoyl-CoA + Acetyl-CoA. Acetyl-CoA + Butanoyl-CoA <=> CoA + 3-Oxohexanoyl-CoA (R01177, EC 2.3.1.9). Catalysed by acetyl-CoA C-acetyltransferase: SGUI_0346, SGUI_0784, SGUI_1232, SGUI_1322, SGUI_2851.
Step 25: Butanoyl-CoA => Crotonoyl-CoA. Butanoyl-CoA + FAD <=> FADH2 + Crotonoyl-CoA (R01175, EC 1.3.3.6, 1.3.8.7). Catalysed by acyl-CoA oxidase: SGUI_2849; acyl-CoA dehydrogenase: SGUI_0692, SGUI_2672.
Step 26: Crotonoyl-CoA <=> (S)-3-Hydroxybutanoyl-CoA. (S)-3-Hydroxybutanoyl-CoA <=> Crotonoyl-CoA + H2O (R03026, EC 4.2.1.17). Catalysed by enoyl-CoA hydratase: SGUI_1218; 3-hydroxyacyl-CoA dehydrogenase / enoyl-CoA hydratase / 3-hydroxybutyryl-CoA epimerase: SGUI_0783.
Step 27: (S)-3-Hydroxybutanoyl-CoA <=> Acetoacetyl-CoA. (S)-3-Hydroxybutanoyl-CoA + NAD+ <=> Acetoacetyl-CoA + NADH + H+ (R01975, EC 1.1.1.35). Catalysed by 3-hydroxyacyl-CoA dehydrogenase / enoyl-CoA hydratase / 3-hydroxybutyryl-CoA epimerase: SGUI_0783.
Step 28: Acetoacetyl-CoA <=> Acetyl-CoA. 2 Acetyl-CoA <=> CoA + Acetoacetyl-CoA (R00238, EC 2.3.1.9). Catalysed by acetyl-CoA C-acetyltransferase: SGUI_0346, SGUI_0784, SGUI_1232, SGUI_1322, SGUI_2851.

Further reactions
  Hexadecanoic acid <=> Palmitoyl-CoA. ATP + Hexadecanoic acid + CoA <=> AMP + Palmitoyl-CoA + Diphosphate (R01280, EC 6.2.1.3). Catalysed by long-chain-fatty-acid---CoA ligase: SGUI_0025, SGUI_0694, SGUI_0816, SGUI_1772.
  (S)-3-Hydroxybutanoyl-CoA <=> (R)-3-Hydroxybutanoyl-CoA (R03276, EC 5.1.2.3). Catalysed by 3-hydroxyacyl-CoA dehydrogenase / enoyl-CoA hydratase / 3-hydroxybutyryl-CoA epimerase: SGUI_0783.
  Glutaryl-CoA => Crotonoyl-CoA. Glutaryl-CoA + FAD <=> FADH2 + Crotonoyl-CoA + CO2 (R02487, EC 1.3.8.6). Catalysed by glutaryl-CoA dehydrogenase: SGUI_0749, SGUI_2170.
  Primary alcohol <=> Aldehyde. Primary alcohol + NAD+ <=> Aldehyde + NADH + H+ (R00623, EC 1.1.1.1). Catalysed by alcohol dehydrogenase, propanol-preferring: SGUI_0623, SGUI_2002.
  Aldehyde <=> Fatty acid. Aldehyde + NAD+ + H2O <=> Fatty acid + NADH + H+ (R00631, EC 1.2.1.3). Catalysed by aldehyde dehydrogenase (NAD+): SGUI_0786, SGUI_1271.

Modules complete in this genome
  beta-Oxidation, acyl-CoA synthesis (M00086)
